RNA processing > RNA modification > tRNA methylation > tRNA guanosine-methyltransferase (TRM1)
Brassica oleracea, MapMan bin assignment (PLAZA 5.0)

Identifier: 16.5.7.6
Parent bin: RNA processing > RNA modification > tRNA methylation

Genes assigned to this bin (3):
- BolC1t05913H
- BolC3t13361H
- BolC9t58968H
